Isoprenoid biosynthesis in Aureispira CCB-E

Genome GCF_031326345.1 (Bacteroidota); 7 of 18 orthologous groups present.

- GlpA, Glycerol-3-phosphate dehydrogenase (COG0578; EC 1.1.5.3): QP953_RS12460 (WP_309555303.1, 551 aa)
  a quinone + sn-glycerol 3-phosphate = dihydroxyacetone phosphate + a quinol
- GpsA, Glycerol-3-phosphate dehydrogenase (COG0240; EC 1.1.1.94): QP953_RS26455 (WP_052599218.1, 344 aa)
  (1) sn-glycerol 3-phosphate + NAD(+) = dihydroxyacetone phosphate + NADH + H(+). (2) sn-glycerol 3-phosphate + NADP(+) = dihydroxyacetone phosphate + NADPH + H(+)
- HMG1, Hydroxymethylglutaryl-CoA reductase (COG1257; EC 1.1.1.34): QP953_RS01730 (WP_309553765.1, 906 aa), QP953_RS01935 (WP_052598104.1, 515 aa), QP953_RS27700 (WP_052597039.1, 451 aa)
  (R)-mevalonate + 2 NADP(+) + CoA = (3S)-3-hydroxy-3-methylglutaryl-CoA + 2 NADPH + 2 H(+)
- ERG12, Mevalonate kinase (COG1577; EC 2.7.1.36): QP953_RS00920 (WP_309553674.1, 317 aa), QP953_RS25645 (WP_309553349.1, 299 aa)
  (R)-mevalonate + ATP = (R)-5-phosphomevalonate + ADP + H(+)
- MVD1, Mevalonate pyrophosphate decarboxylase (COG3407; EC 4.1.1.33): QP953_RS00940 (WP_052596321.1, 344 aa)
  (R)-5-diphosphomevalonate + ATP = isopentenyl diphosphate + ADP + CO2 + phosphate
- LldD, Isopentenyl-diphosphate delta-isomerase (COG1304; EC 5.3.3.2): QP953_RS27705 (WP_231512798.1, 339 aa)
  isopentenyl diphosphate = dimethylallyl diphosphate
- IspA, Geranylgeranyl pyrophosphate synthase (COG0142; EC 2.5.1.10): QP953_RS03125 (WP_052597966.1, 324 aa), QP953_RS04695 (WP_309554124.1, 323 aa)
  isopentenyl diphosphate + (2E)-geranyl diphosphate = (2E,6E)-farnesyl diphosphate + diphosphate
Not found in this genome: DAK1 (COG2376), GldA (COG0371), PksG (COG3425), ERG8 (COG3890), Idi (COG1443), Dxr (COG0743), IspD (COG1211), IspE (COG1947), IspF (COG0245), IspG (COG0821), IspH (COG0761)
